EMBL GEMs Gordonia desulfuricans NBRC 100010: Sulfur metabolism
Organism: Gordonia desulfuricans NBRC 100010
5 reactions and 4 genes.
The model file names no subsystems; reactions are grouped by the subsystem or pathway that their identifiers have in BiGG, VMH, KEGG or MetaCyc, so a group may be only a fragment of its pathway.

1. FMNH2 dependent monooxygenase (FDMOtau)
   Reduced FMN + O2 + Taurine -> Aminoacetaldehyde + FMN + H+ + H2O + Sulfite  (cytosol)
   Genes: WP_053776271.1

2. Aminoacetaldehyde oxidation (ALDD31)
   Aminoacetaldehyde + H2O + Nicotinamide adenine dinucleotide -> Glycine + 2 H+ + Nicotinamide adenine dinucleotide - reduced  (cytosol)
   Genes: WP_059036668.1

3. MSHAMID
   H2O + Bimane conjugated mycothiol (mtb) -> 1D-myo-inositol 2-deoxy-D-glucopyranoside + Acetyl-cystine-bimane  (cytosol)
   Genes: WP_059036292.1

4. Mycothiol synthase (MSHS)
   Acetyl-CoA + Cys-1D-myo-inositol 2-deoxy-D-glucopyranoside -> Coenzyme A + Mycothiol (reduced)  (cytosol)
   Genes: WP_083533850.1

5. Metanesulfonate reductase  NADPH2 (MSULR), EC 1.8.2.2
   3 H2O + 3 Nicotinamide adenine dinucleotide phosphate + Methanethiol <-> 4 H+ + Methanesulfonate + 3 Nicotinamide adenine dinucleotide phosphate - reduced  (cytosol)

Genes: WP_059036668.1, WP_053776271.1, WP_059036292.1, WP_083533850.1